Pathway: Alanine, aspartate and glutamate metabolism - Pandoraea faecigallinarum
KEGG pathway pfg00250
Organism: Pandoraea faecigallinarum (Prokaryotes > Bacteria > Betaproteobacteria > Pandoraea)
Projected from a reference pathway through KEGG orthologs, so not all of it need apply to this organism.
Class: Metabolism > Amino acid metabolism

Reactions:
  Succinate semialdehyde => Succinate. Succinate semialdehyde + NAD+ + H2O <=> Succinate + NADH + H+ (R00713, EC 1.2.1.16). Catalysed by succinate-semialdehyde dehydrogenase / glutarate-semialdehyde dehydrogenase: gabD (AB870_04555), gabD (AB870_16745), AB870_17925, AB870_22730.
  Succinate semialdehyde => Succinate. Succinate semialdehyde + NADP+ + H2O <=> Succinate + NADPH + H+ (R00714, EC 1.2.1.16, 1.2.1.79). Catalysed by succinate-semialdehyde dehydrogenase / glutarate-semialdehyde dehydrogenase: gabD, AB870_17925, AB870_22730.
  L-Glutamate <=> Ammonia + 2-Oxoglutarate. L-Glutamate + NAD+ + H2O <=> 2-Oxoglutarate + Ammonia + NADH + H+ (R00243, EC 1.4.1.2, 1.4.1.3). Catalysed by glutamate dehydrogenase (NAD(P)+): AB870_15430; glutamate dehydrogenase: AB870_03750.
  L-Glutamate <=> Ammonia + 2-Oxoglutarate. L-Glutamate + NADP+ + H2O <=> 2-Oxoglutarate + Ammonia + NADPH + H+ (R00248, EC 1.4.1.13, 1.4.1.3, 1.4.1.4). Catalysed by glutamate dehydrogenase (NAD(P)+): AB870_15430; glutamate dehydrogenase (NADP+): AB870_11525; glutamate synthase (NADPH) large chain: AB870_09600; glutamate synthase (NADPH) small chain: gltD (AB870_09595).
  L-Glutamine + 2-Oxoglutarate => L-Glutamate. 2 L-Glutamate + NADP+ <=> L-Glutamine + 2-Oxoglutarate + NADPH + H+ (R00114, EC 1.4.1.13). Catalysed by glutamate synthase (NADPH) large chain: AB870_09600; glutamate synthase (NADPH) small chain: gltD.
  L-Glutamate => L-Glutamine. ATP + L-Glutamate + Ammonia <=> ADP + Orthophosphate + L-Glutamine (R00253, EC 6.3.1.2). Catalysed by glutamine synthetase: AB870_20800.
  L-Glutamine => Ammonia + L-Glutamate. L-Glutamine + H2O <=> L-Glutamate + Ammonia (R00256, EC 6.3.5.5). Catalysed by carbamoyl-phosphate synthase large subunit: AB870_03335; carbamoyl-phosphate synthase small subunit: AB870_03345.
  L-Glutamine => Carbamoyl phosphate. 2 ATP + L-Glutamine + HCO3- + H2O <=> 2 ADP + Orthophosphate + L-Glutamate + Carbamoyl phosphate (R00575, EC 6.3.5.5). Catalysed by carbamoyl-phosphate synthase large subunit: AB870_03335; carbamoyl-phosphate synthase small subunit: AB870_03345.
  L-Glutamine => D-Glucosamine 6-phosphate. L-Glutamine + D-Fructose 6-phosphate <=> L-Glutamate + D-Glucosamine 6-phosphate (R00768, EC 2.6.1.16). Catalysed by glutamine---fructose-6-phosphate transaminase (isomerizing): AB870_12985.
  L-Glutamine => 5-Phosphoribosylamine. 5-Phosphoribosylamine + Diphosphate + L-Glutamate <=> L-Glutamine + 5-Phospho-alpha-D-ribose 1-diphosphate + H2O (R01072, EC 2.4.2.14). Catalysed by amidophosphoribosyltransferase: AB870_20075.
  (S)-1-Pyrroline-5-carboxylate <=> L-Glutamate. (S)-1-Pyrroline-5-carboxylate + NAD+ + 2 H2O <=> L-Glutamate + NADH + H+ (R00707, EC 1.2.1.88). Catalysed by RHH-type transcriptional regulator, proline utilization regulon repressor / proline dehydrogenase / delta 1-pyrroline-5-carboxylate dehydrogenase: putA (AB870_10650).
  (S)-1-Pyrroline-5-carboxylate <=> L-Glutamate. (S)-1-Pyrroline-5-carboxylate + NADP+ + 2 H2O <=> L-Glutamate + NADPH + H+ (R00708, EC 1.2.1.88). Catalysed by RHH-type transcriptional regulator, proline utilization regulon repressor / proline dehydrogenase / delta 1-pyrroline-5-carboxylate dehydrogenase: putA.
  L-Alanine <=> Pyruvate. L-Alanine + 2-Oxoglutarate <=> Pyruvate + L-Glutamate (R00258, EC 2.6.1.2). Catalysed by alanine-synthesizing transaminase: AB870_21275.
  Pyruvate => L-Alanine. L-Alanine + NAD+ + H2O <=> Pyruvate + Ammonia + NADH + H+ (R00396, EC 1.4.1.1). Catalysed by alanine dehydrogenase: AB870_19090.
  L-Alanine => Pyruvate. L-Alanine + Glyoxylate <=> Pyruvate + Glycine (R00369, EC 2.6.1.44). Catalysed by alanine-glyoxylate transaminase / serine-glyoxylate transaminase / serine-pyruvate transaminase: AB870_04535.
  L-Aspartate => Oxaloacetate. L-Aspartate + H2O + Oxygen <=> Oxaloacetate + Ammonia + Hydrogen peroxide (R00357, EC 1.4.3.16). Catalysed by L-aspartate oxidase: AB870_06235.
  L-Aspartate => L-Alanine. L-Aspartate <=> L-Alanine + CO2 (R00397, EC 4.1.1.12). Catalysed by aspartate 4-decarboxylase: AB870_18430.
  L-Asparagine => L-Aspartate. L-Asparagine + H2O <=> L-Aspartate + Ammonia (R00485, EC 3.5.1.1). Catalysed by L-asparaginase: AB870_02545, AB870_21160, ansB (AB870_22725); L-asparaginase / beta-aspartyl-peptidase: AB870_18325.
  L-Aspartate <=> D-Aspartate (R00491, EC 5.1.1.13). Catalysed by aspartate racemase: AB870_03780, AB870_13455.
  L-Aspartate => N6-(1,2-Dicarboxyethyl)-AMP. GTP + IMP + L-Aspartate <=> GDP + Orthophosphate + N6-(1,2-Dicarboxyethyl)-AMP (R01135, EC 6.3.4.4). Catalysed by adenylosuccinate synthase: AB870_13885, AB870_20465.
  N6-(1,2-Dicarboxyethyl)-AMP => Fumarate. N6-(1,2-Dicarboxyethyl)-AMP <=> Fumarate + AMP (R01083, EC 4.3.2.2). Catalysed by adenylosuccinate lyase: AB870_15770.
  L-Aspartate => N-Carbamoyl-L-aspartate. Carbamoyl phosphate + L-Aspartate <=> Orthophosphate + N-Carbamoyl-L-aspartate (R01397, EC 2.1.3.2). Catalysed by aspartate carbamoyltransferase catalytic subunit: AB870_03980, AB870_07745.
  L-Aspartate => N-(L-Arginino)succinate. ATP + L-Citrulline + L-Aspartate <=> AMP + Diphosphate + N-(L-Arginino)succinate (R01954, EC 6.3.4.5). Catalysed by argininosuccinate synthase: AB870_13070.
  N-(L-Arginino)succinate => Fumarate. N-(L-Arginino)succinate <=> Fumarate + L-Arginine (R01086, EC 4.3.2.1). Catalysed by argininosuccinate lyase: AB870_17630.

Compounds on the reference map, across all species:
Ammonia; Pyruvate; L-Glutamate; 2-Oxoglutarate; Oxaloacetate; L-Alanine; Succinate; L-Aspartate; L-Glutamine; Fumarate; L-Asparagine; Citrate; Carbamoyl phosphate; Succinate semialdehyde; 4-Aminobutanoate; D-Glucosamine 6-phosphate; D-Aspartate; N-Carbamoyl-L-aspartate; 2-Oxoglutaramate; N-Acetyl-L-aspartate; 2-Oxosuccinamate; 5-Phosphoribosylamine; N-(L-Arginino)succinate; N6-(1,2-Dicarboxyethyl)-AMP; (S)-1-Pyrroline-5-carboxylate; N-Acetylaspartylglutamate; beta-Citryl-L-glutamate; N-Acetylaspartylglutamylglutamate

Related pathways:
  Glycolysis / Gluconeogenesis; Citrate cycle (TCA cycle); Arginine biosynthesis; Purine metabolism; Pyrimidine metabolism; Glycine, serine and threonine metabolism; Monobactam biosynthesis; Lysine biosynthesis; Arginine and proline metabolism; Histidine metabolism; beta-Alanine metabolism; Cyanoamino acid metabolism; D-Amino acid metabolism; Glutathione metabolism; Amino sugar and nucleotide sugar metabolism; Pyruvate metabolism; Glyoxylate and dicarboxylate metabolism; Butanoate metabolism; C5-Branched dibasic acid metabolism; Nicotinate and nicotinamide metabolism; Pantothenate and CoA biosynthesis; Porphyrin metabolism; Nitrogen metabolism
